Organism: Asparagus officinalis
Source: MapMan bin assignment (PLAZA 5.0)

Genes assigned to this bin (1):
- evm.TU.AsparagusV1_02.378.V1.1

MapMan bin: Lipid metabolism > glycerolipid biosynthesis > phosphatidate > plastidial phosphatidate biosynthesis > dihydroxyacetone phosphate reductase (SFD1)
Identifier: 5.2.1.1.1
Parent bin: Lipid metabolism > glycerolipid biosynthesis > phosphatidate > plastidial phosphatidate biosynthesis
